EMBL GEMs Tolumonas auensis DSM 9187: Transport, Inner Membrane (part 1 of 2)
Organism: Tolumonas auensis DSM 9187
188 reactions and 130 genes.
The model file names no subsystems; reactions are grouped by the subsystem or pathway that their identifiers have in BiGG, VMH, KEGG or MetaCyc, so a group may be only a fragment of its pathway.

reaction | equation | compartment | EC | gene rule | PMID
1,2 diacylglycerol transport via flipping (periplasm to cytoplasm, n-C12:0) | 1,2-Diacyl-sn-glycerol (didodecanoyl, n-C12:0) [periplasm] → 1,2-Diacyl-sn-glycerol (didodecanoyl, n-C12:0) [cytosol] | several | - | - | -
1,2 diacylglycerol transport via flipping (periplasm to cytoplasm, n-C16:1) | 1,2-Diacyl-sn-glycerol (dihexadec-9-enoyl, n-C16:1) [periplasm] → 1,2-Diacyl-sn-glycerol (dihexadec-9-enoyl, n-C16:1) [cytosol] | several | - | - | -
(R)-Propane-1,2-diol facilitated transport (periplasm) | (R)-Propane-1,2-diol [periplasm] ⇌ (R)-Propane-1,2-diol [cytosol] | several | - | - | -
(S)-Propane-1,2-diol facilitated transport (periplasm) | (S)-Propane-1,2-diol [periplasm] ⇌ (S)-Propane-1,2-diol [cytosol] | several | - | WP_015878764.1 | -
1,4-alpha-D-glucan transport via ABC system (periplasm) | ATP [cytosol] + H2O [cytosol] + 1,4-alpha-D-glucan [periplasm] → 1,4-alpha-D-glucan [cytosol] + ADP [cytosol] + H+ [cytosol] + Phosphate [cytosol] | several | - | WP_012728266.1 and WP_012728267.1 and WP_012728268.1 and WP_012728269.1 | -
2-Acyl-sn-glycero-3-phosphoethanolamine (n-C12:0) transporter via facilitated diffusion (periplasm) | 2-Acyl-sn-glycero-3-phosphoethanolamine (n-C12:0) [periplasm] → 2-Acyl-sn-glycero-3-phosphoethanolamine (n-C12:0) [cytosol] | several | - | - | -
2-Acyl-sn-glycero-3-phosphoethanolamine (n-C14:0) transporter via facilitated diffusion (periplasm) | 2-Acyl-sn-glycero-3-phosphoethanolamine (n-C14:0) [periplasm] → 2-Acyl-sn-glycero-3-phosphoethanolamine (n-C14:0) [cytosol] | several | - | - | -
2-Acyl-sn-glycero-3-phosphoethanolamine (n-C16:1) transporter via facilitated diffusion (periplasm) | 2-Acyl-sn-glycero-3-phosphoethanolamine (n-C16:1) [periplasm] → 2-Acyl-sn-glycero-3-phosphoethanolamine (n-C16:1) [cytosol] | several | - | - | -
2DHGLCNkt tpp | H+ [periplasm] + 2-Dehydro-D-gluconate [periplasm] → H+ [cytosol] + 2-Dehydro-D-gluconate [cytosol] | several | - | WP_015878873.1 | -
D Glycerate 2 phosphate phosphate antiporter periplasm | Phosphate [cytosol] + D-Glycerate 2-phosphate [periplasm] → D-Glycerate 2-phosphate [cytosol] + Phosphate [periplasm] | several | - | - | -
3 Phospho D glycerate phosphate antiporter periplasm | Phosphate [cytosol] + 3-Phospho-D-glycerate [periplasm] → 3-Phospho-D-glycerate [cytosol] + Phosphate [periplasm] | several | - | - | -
4 hydroxyphenylacetate transport in via proton symport periplasm | H+ [periplasm] + 4-Hydroxyphenylacetate [periplasm] → H+ [cytosol] + 4-Hydroxyphenylacetate [cytosol] | several | - | WP_012729396.1 or WP_015879696.1 | -
4-hydroxy-L-threonine transport | H+ [periplasm] + 4-Hydroxy-L-threonine [periplasm] ⇌ 4-Hydroxy-L-threonine [cytosol] + H+ [cytosol] | several | - | - | -
5-Dehydro-D-gluconate transport via proton symport, reversible (periplasm) | 5-Dehydro-D-gluconate [periplasm] + H+ [periplasm] ⇌ 5-Dehydro-D-gluconate [cytosol] + H+ [cytosol] | several | - | WP_012728454.1 | -
5-Methylthio-D-ribose transport via proton symport (periplasm) | 5-Methylthio-D-ribose [cytosol] + H+ [cytosol] → 5-Methylthio-D-ribose [periplasm] + H+ [periplasm] | several | - | - | -
Acetaldehyde reversible transport (periplasm) | Acetaldehyde [periplasm] ⇌ Acetaldehyde [cytosol] | several | - | none (spontaneous) | -
N-Acetyl-D-glucosamine transport via PEP:Pyr PTS  (periplasm) | Phosphoenolpyruvate [cytosol] + N-Acetyl-D-glucosamine [periplasm] → N-Acetyl-D-glucosamine 6-phosphate [cytosol] + Pyruvate [cytosol] | several | - | (WP_012728852.1 and WP_012729063.1 and WP_041609457.1) or (WP_012728853.1 and WP_015879574.1 and WP_041609457.1) or (WP_012728852.1 and WP_012728853.1 and WP_012729063.1 and WP_041609457.1) | -
Cisaconitate transport periplasm | Cis-Aconitate [periplasm] → Cis-Aconitate [cytosol] | several | - | - | -
O-Acetyl-L-serine export via facilitated transport | O-Acetyl-L-serine [cytosol] → O-Acetyl-L-serine [periplasm] | several | - | WP_012728524.1 or WP_015879791.1 | -
Acetate reversible transport via proton symport (periplasm) | Acetate [periplasm] + H+ [periplasm] ⇌ Acetate [cytosol] + H+ [cytosol] | several | - | WP_012728418.1 | -
L-alanine transport via ABC system (periplasm) | ATP [cytosol] + H2O [cytosol] + L-Alanine [periplasm] → ADP [cytosol] + L-Alanine [cytosol] + H+ [cytosol] + Phosphate [cytosol] | several | - | WP_012728366.1 and WP_012728367.1 and WP_012728368.1 and WP_012728369.1 and WP_012728370.1 | -
L-alanine transport in via sodium symport (periplasm) | L-Alanine [periplasm] + Sodium [periplasm] → L-Alanine [cytosol] + Sodium [cytosol] | several | - | WP_015879947.1 | -
D-allose transport via ABC system (periplasm) | ATP [cytosol] + H2O [cytosol] + D-Allose [periplasm] → ADP [cytosol] + D-Allose [cytosol] + H+ [cytosol] + Phosphate [cytosol] | several | - | WP_015879039.1 and WP_015879040.1 and WP_015879041.1 | -
Allantoin transport in via proton symport (periplasm) | Allantoin [periplasm] + H+ [periplasm] ⇌ Allantoin [cytosol] + H+ [cytosol] | several | - | - | -
Arbutin transport via PEP:Pyr PTS (periplasm) | Phosphoenolpyruvate [cytosol] + Arbutin [periplasm] → Arbutin 6-phosphate [cytosol] + Pyruvate [cytosol] | several | - | (WP_012728853.1 and WP_015880022.1 and WP_041609457.1) or (WP_012728853.1 and WP_041609457.1 and WP_083757785.1) | -
L-ascorbate transport via PEP:Pyr PTS (periplasm) | Phosphoenolpyruvate [cytosol] + L-Ascorbate [periplasm] → L-ascorbate-6-phosphate [cytosol] + Pyruvate [cytosol] | several | - | - | -
Arsenite transporter via sodium antiport (periplasm) | Arsenite [cytosol] + Sodium [periplasm] → Sodium [cytosol] + Arsenite [periplasm] | several | - | WP_015879412.1 | -
L-aspartate transport via ABC system (periplasm) | ATP [cytosol] + H2O [cytosol] + L-Aspartate [periplasm] → ADP [cytosol] + L-Aspartate [cytosol] + H+ [cytosol] + Phosphate [cytosol] | several | 3.6.3.21 | WP_012729444.1 and WP_012729445.1 and WP_012729446.1 and WP_012729447.1 | -
Aspartate transport via proton symport (2 H) (periplasm) | L-Aspartate [periplasm] + 2 H+ [periplasm] → L-Aspartate [cytosol] + 2 H+ [cytosol] | several | - | WP_012728418.1 | -
L-aspartate transport in via proton symport (periplasm) | L-Aspartate [periplasm] + H+ [periplasm] → L-Aspartate [cytosol] + H+ [cytosol] | several | - | WP_012728418.1 | -
Benzoate transport in via proton symport (periplasm) | H+ [periplasm] + Benzoate [periplasm] → H+ [cytosol] + Benzoate [cytosol] | several | - | WP_012728418.1 | -
Calcium transport via ABC system (periplasm) | ATP [cytosol] + H2O [cytosol] + Calcium [periplasm] → ADP [cytosol] + Calcium [cytosol] + H+ [cytosol] + Phosphate [cytosol] | several | 3.6.3.8 | WP_015878862.1 | -
L-Cysteinylglycine (Cys-Gly) transport via ABC system (periplasm) | ATP [cytosol] + H2O [cytosol] + Cys-Gly [periplasm] → ADP [cytosol] + Cys-Gly [cytosol] + H+ [cytosol] + Phosphate [cytosol] | several | - | - | -
Chitobiose transport via PEP:Pyr PTS (periplasm) | Phosphoenolpyruvate [cytosol] + N,N'-diacetylchitobiose [periplasm] → Diacetylchitobiose-6-phosphate [cytosol] + Pyruvate [cytosol] | several | - | WP_012728853.1 | -
CO2 transporter via diffusion (periplasm) | CO2 [periplasm] ⇌ CO2 [cytosol] | several | - | none (spontaneous) | -
D-carnitine outward transport (H+ antiport) | D-Carnitine [periplasm] + H+ [periplasm] ⇌ D-Carnitine [cytosol] + H+ [cytosol] | several | - | WP_015879799.1 | -
L-carnitine outward transport (H+ antiport) | L-Carnitine [periplasm] + H+ [periplasm] ⇌ L-Carnitine [cytosol] + H+ [cytosol] | several | - | WP_015879799.1 | -
Chromate transport via ABC system (periplasm) | ATP [cytosol] + H2O [cytosol] + Chromate [periplasm] → ADP [cytosol] + H+ [cytosol] + Phosphate [cytosol] + Chromate [cytosol] | several | - | WP_012728242.1 and WP_012728245.1 and WP_012728246.1 and WP_041609427.1 | -
Crotonobetaine transport via ABC system (periplasm) | ATP [cytosol] + H2O [cytosol] + Crotonobetaine [periplasm] → ADP [cytosol] + Crotonobetaine [cytosol] + H+ [cytosol] + Phosphate [cytosol] | several | - | - | -
Cronobetaine outward transport (H+ antiport) | Crotonobetaine [periplasm] + H+ [periplasm] ⇌ Crotonobetaine [cytosol] + H+ [cytosol] | several | - | WP_015879799.1 | -
L-cysteine export via ABC system (cytoplasm to periplasm) | ATP [cytosol] + L-Cysteine [cytosol] + H2O [cytosol] → ADP [cytosol] + H+ [cytosol] + Phosphate [cytosol] + L-Cysteine [periplasm] | several | 3.6.3.21 | WP_012729059.1 and WP_012729060.1 | -
L-cysteine export via facilitated transport | L-Cysteine [cytosol] → L-Cysteine [periplasm] | several | - | WP_012728524.1 or WP_015879791.1 | -
2-dehydro-3-deoxy-D-gluconate transport via proton symport, reversible (periplasm) | 2-Dehydro-3-deoxy-D-gluconate [periplasm] + H+ [periplasm] ⇌ 2-Dehydro-3-deoxy-D-gluconate [cytosol] + H+ [cytosol] | several | - | WP_015880081.1 or WP_015880196.1 | -
D-lactate transport via proton symport (periplasm) | H+ [periplasm] + D-Lactate [periplasm] ⇌ H+ [cytosol] + D-Lactate [cytosol] | several | - | - | -
Deoxy D ribose transport via proton symport periplasm | H+ [periplasm] + Deoxyribose [periplasm] ⇌ H+ [cytosol] + Deoxyribose [cytosol] | several | - | - | -
1-deoxy-d-xyluose transport | H+ [periplasm] + 1-deoxy-D-xylulose [periplasm] → 1-deoxy-D-xylulose [cytosol] + H+ [cytosol] | several | - | - | -
Ethanol reversible transport via diffusion (periplasm) | Ethanol [periplasm] ⇌ Ethanol [cytosol] | several | - | none (spontaneous) | -
Formaldehyde transport via diffusion (periplasm) | Formaldehyde [periplasm] ⇌ Formaldehyde [cytosol] | several | - | none (spontaneous) | -
Iron (II) transport via ABC system (GTP) (periplasm) | GTP [cytosol] + H2O [cytosol] + Fe2+ [periplasm] → Fe2+ [cytosol] + GDP [cytosol] + H+ [cytosol] + Phosphate [cytosol] | several | - | WP_015879371.1 | -
Iron (III) transport via ABC system (GTP) (periplasm) | GTP [cytosol] + H2O [cytosol] + Fe3+ [periplasm] → Fe3+ [cytosol] + GDP [cytosol] + H+ [cytosol] + Phosphate [cytosol] | several | - | WP_015879371.1 | -
Enterochelin transport2 via ABC system periplasm | ATP [cytosol] + Enterochelin [cytosol] + H2O [cytosol] → ADP [cytosol] + H+ [cytosol] + Phosphate [cytosol] + Enterochelin [periplasm] | several | - | WP_012729496.1 | -
Formamide transport | Formamide [cytosol] ⇌ Formamide [periplasm] | several | - | - | -
D-fructose transport via PEP:Pyr PTS (periplasm) | Phosphoenolpyruvate [cytosol] + D-Fructose [periplasm] → D-Fructose 1-phosphate [cytosol] + Pyruvate [cytosol] | several | - | (WP_012728515.1 and WP_012728517.1 and WP_041609457.1) or (WP_012728515.1 and WP_012728517.1 and WP_012728853.1 and WP_041609457.1) | -
Fumarate transport via proton symport (2 H) (periplasm) | Fumarate [periplasm] + 2 H+ [periplasm] → Fumarate [cytosol] + 2 H+ [cytosol] | several | - | WP_012728418.1 | -
D-galactose transport via ABC system (periplasm) | ATP [cytosol] + H2O [cytosol] + D-Galactose [periplasm] → ADP [cytosol] + D-Galactose [cytosol] + H+ [cytosol] + Phosphate [cytosol] | several | 3.6.3.17 | WP_015879680.1 and WP_015879681.1 and WP_015879682.1 | -
D-galactarte transport via proton symport, reversible (periplasm) | D-Galactarate [periplasm] + H+ [periplasm] ⇌ D-Galactarate [cytosol] + H+ [cytosol] | several | - | WP_012728639.1 or WP_041609904.1 | -
D-galacturonate transport via proton symport, reversible (periplasm) | D-Galacturonate [periplasm] + H+ [periplasm] ⇌ D-Galacturonate [cytosol] + H+ [cytosol] | several | - | WP_015878559.1 or WP_015880062.1 | -
D-glucose transport via ABC system (periplasm) | ATP [cytosol] + H2O [cytosol] + D-Glucose [periplasm] → ADP [cytosol] + D-Glucose [cytosol] + H+ [cytosol] + Phosphate [cytosol] | several | 3.6.3.17 | WP_015879680.1 and WP_015879681.1 and WP_015879682.1 | -
D-gluconate transport via proton symport, reversible (periplasm) | D-Gluconate [periplasm] + H+ [periplasm] ⇌ D-Gluconate [cytosol] + H+ [cytosol] | several | - | WP_012728454.1 or WP_012729006.1 | -
D-glucose transport via PEP:Pyr PTS (periplasm) | Phosphoenolpyruvate [cytosol] + D-Glucose [periplasm] → D-Glucose 6-phosphate [cytosol] + Pyruvate [cytosol] | several | - | (WP_012728852.1 and WP_041609457.1) or (WP_012728852.1 and WP_012729063.1 and WP_041609457.1) or (WP_012728852.1 and WP_012728853.1 and WP_012729063.1 and WP_041609457.1) | -
D-glucarate transport via proton symport, reversible (periplasm) | D-Glucarate [periplasm] + H+ [periplasm] ⇌ D-Glucarate [cytosol] + H+ [cytosol] | several | - | WP_012728639.1 or WP_041609904.1 | -
D-glucuronate transport via proton symport, reversible (periplasm) | D-Glucuronate [periplasm] + H+ [periplasm] ⇌ D-Glucuronate [cytosol] + H+ [cytosol] | several | - | WP_015878559.1 or WP_015880062.1 or WP_015880081.1 | -
L-glutamine transport via ABC system (periplasm) | ATP [cytosol] + H2O [cytosol] + L-Glutamine [periplasm] → ADP [cytosol] + L-Glutamine [cytosol] + H+ [cytosol] + Phosphate [cytosol] | several | 3.6.3.21 | WP_015879050.1 and WP_015879051.1 | -
L-glutamate transport via ABC system (periplasm) | ATP [cytosol] + H2O [cytosol] + L-Glutamate [periplasm] → ADP [cytosol] + L-Glutamate [cytosol] + H+ [cytosol] + Phosphate [cytosol] | several | 3.6.3.21 | WP_012729444.1 and WP_012729445.1 and WP_012729446.1 and WP_012729447.1 | -
L-glutamate transport via proton symport, reversible (periplasm) | L-Glutamate [periplasm] + H+ [periplasm] ⇌ L-Glutamate [cytosol] + H+ [cytosol] | several | - | WP_012728418.1 | -
Na+/glutamate symport (periplasm) | L-Glutamate [periplasm] + Sodium [periplasm] → L-Glutamate [cytosol] + Sodium [cytosol] | several | - | WP_015879522.1 | -
Glyceraldehyde facilitated diffusion (periplasm) | D-Glyceraldehyde [periplasm] ⇌ D-Glyceraldehyde [cytosol] | several | - | WP_015878764.1 or WP_015878965.1 | -
Sn-Glycerol 2-phosphate transport via ABC system (periplasm) | ATP [cytosol] + H2O [cytosol] + Glycerol 2-phosphate [periplasm] → ADP [cytosol] + Glycerol 2-phosphate [cytosol] + H+ [cytosol] + Phosphate [cytosol] | several | - | - | -
D-glycerate transport via proton symport, reversible (periplasm) | (R)-Glycerate [periplasm] + H+ [periplasm] ⇌ (R)-Glycerate [cytosol] + H+ [cytosol] | several | - | WP_012728639.1 or WP_041609904.1 | -
Glycolate transport via proton symport, reversible (periplasm) | Glycolate [periplasm] + H+ [periplasm] ⇌ Glycolate [cytosol] + H+ [cytosol] | several | - | - | -
Glycerol transport via channel (periplasm) | Glycerol [cytosol] ⇌ Glycerol [periplasm] | several | - | WP_015878764.1 or WP_015878965.1 (can also be spontaneous) | -
Glycine transport in via sodium symport (periplasm) | Glycine [periplasm] + Sodium [periplasm] → Glycine [cytosol] + Sodium [cytosol] | several | - | WP_015879947.1 | -
Glutathione export via ABC system (cytoplasm to periplasm) | ATP [cytosol] + Reduced glutathione [cytosol] + H2O [cytosol] → ADP [cytosol] + H+ [cytosol] + Phosphate [cytosol] + Reduced glutathione [periplasm] | several | - | WP_012729495.1 or (WP_012729059.1 and WP_012729060.1) | -
H2O transport via diffusion (periplasm) | H2O [periplasm] ⇌ H2O [cytosol] | several | - | none (spontaneous) | -
H2s transport (periplasm) | Hydrogen sulfide [cytosol] → Hydrogen sulfide [periplasm] | several | - | none (spontaneous) | -
Hydrogen transport diffusion (periplasm) | H2 [periplasm] ⇌ H2 [cytosol] | several | - | none (spontaneous) | -
L-histidine transport via ABC system (periplasm) | ATP [cytosol] + H2O [cytosol] + L-Histidine [periplasm] → ADP [cytosol] + H+ [cytosol] + L-Histidine [cytosol] + Phosphate [cytosol] | several | 3.6.3.21 | (WP_015879050.1 and WP_015879051.1) or (WP_012729444.1 and WP_012729445.1 and WP_012729446.1 and WP_012729447.1) or (WP_015878660.1 and WP_015878661.1 and WP_015878662.1 and WP_015878663.1) | -
L-histidine reversible transport via proton symport (periplasm) | H+ [periplasm] + L-Histidine [periplasm] ⇌ H+ [cytosol] + L-Histidine [cytosol] | several | - | WP_015879410.1 | -
L-homoserineserine efflux via proton symport | L-Homoserine [cytosol] + H+ [periplasm] → H+ [cytosol] + L-Homoserine [periplasm] | several | - | WP_012728664.1 or WP_012729254.1 | -
ICITt kt | H+ [periplasm] + Isocitrate [periplasm] ⇌ H+ [cytosol] + Isocitrate [cytosol] | several | - | - | -
L-idonate transport via proton symport, reversible (periplasm) | H+ [periplasm] + L-Idonate [periplasm] ⇌ H+ [cytosol] + L-Idonate [cytosol] | several | 3.6.3 | WP_012728454.1 | -
L-isoleucine transport via ABC system (periplasm) | ATP [cytosol] + H2O [cytosol] + L-Isoleucine [periplasm] → ADP [cytosol] + H+ [cytosol] + L-Isoleucine [cytosol] + Phosphate [cytosol] | several | - | (WP_012729444.1 and WP_012729445.1 and WP_012729446.1 and WP_012729447.1) or (WP_012728366.1 and WP_012728367.1 and WP_012728368.1 and WP_012728369.1 and WP_012728370.1) | -
L-isoleucine reversible transport via proton symport (periplasm) | H+ [periplasm] + L-Isoleucine [periplasm] ⇌ H+ [cytosol] + L-Isoleucine [cytosol] | several | - | WP_041609652.1 | -
Indole transport via proton symport, irreversible (periplasm) | H+ [cytosol] + Indole [cytosol] → H+ [periplasm] + Indole [periplasm] | several | - | WP_012728583.1 or (WP_012728582.1 and WP_012728583.1) or (WP_012728582.1 and WP_012728583.1 and WP_012728615.1) | -
KDO(2)-lipid IV A transport via ABC system (periplasm) | ATP [cytosol] + H2O [cytosol] + KDO(2)-lipid IV(A) [cytosol] → ADP [cytosol] + H+ [cytosol] + Phosphate [cytosol] + KDO(2)-lipid IV(A) [periplasm] | several | - | WP_012729496.1 or WP_015879301.1 | -
L-alanyl-D-glutamate transport in via proton symport (periplasm) | L-alanine-D-glutamate [periplasm] + H+ [periplasm] → L-alanine-D-glutamate [cytosol] + H+ [cytosol] | several | - | - | -
L-leucine transport via ABC system (periplasm) | ATP [cytosol] + H2O [cytosol] + L-Leucine [periplasm] → ADP [cytosol] + H+ [cytosol] + L-Leucine [cytosol] + Phosphate [cytosol] | several | - | (WP_012728367.1 and WP_012728368.1 and WP_012728369.1 and WP_012728370.1) or (WP_012729444.1 and WP_012729445.1 and WP_012729446.1 and WP_012729447.1) or (WP_012728366.1 and WP_012728367.1 and WP_012728368.1 and WP_012728369.1 and WP_012728370.1) | -
L-leucine reversible transport via proton symport (periplasm) | H+ [periplasm] + L-Leucine [periplasm] ⇌ H+ [cytosol] + L-Leucine [cytosol] | several | - | WP_041609652.1 | -
L-Lyxose transport via proton symport (periplasm) | H+ [periplasm] + L-Lyxose [periplasm] → H+ [cytosol] + L-Lyxose [cytosol] | several | - | WP_012729267.1 | -
D-Malate transport via proton symport (2 H) (periplasm) | 2 H+ [periplasm] + D-Malate [periplasm] → 2 H+ [cytosol] + D-Malate [cytosol] | several | - | WP_012728418.1 | -
Malate transport via proton symport (2 H) (periplasm) | 2 H+ [periplasm] + L-Malate [periplasm] → 2 H+ [cytosol] + L-Malate [cytosol] | several | - | WP_012728418.1 | -
Maltose transport via ABC system (periplasm) | ATP [cytosol] + H2O [cytosol] + Maltose [periplasm] → ADP [cytosol] + H+ [cytosol] + Maltose [cytosol] + Phosphate [cytosol] | several | 3.6.3.19 | WP_012728266.1 and WP_012728267.1 and WP_012728268.1 and WP_012728269.1 | -
Maltohexaose transport via ABC system (periplasm) | ATP [cytosol] + H2O [cytosol] + Maltohexaose [periplasm] → ADP [cytosol] + H+ [cytosol] + Maltohexaose [cytosol] + Phosphate [cytosol] | several | - | WP_012728266.1 and WP_012728267.1 and WP_012728268.1 and WP_012728269.1 | -
Maltopentaose transport via ABC system (periplasm) | ATP [cytosol] + H2O [cytosol] + Maltopentaose [periplasm] → ADP [cytosol] + H+ [cytosol] + Maltopentaose [cytosol] + Phosphate [cytosol] | several | - | WP_012728266.1 and WP_012728267.1 and WP_012728268.1 and WP_012728269.1 | -
Maltose transport via PEP:Pyr PTS (periplasm) | Phosphoenolpyruvate [cytosol] + Maltose [periplasm] → Maltose 6'-phosphate [cytosol] + Pyruvate [cytosol] | several | - | WP_012728852.1 and WP_041609457.1 | -
Maltotriose transport via ABC system (periplasm) | ATP [cytosol] + H2O [cytosol] + Maltotriose [periplasm] → ADP [cytosol] + H+ [cytosol] + Maltotriose [cytosol] + Phosphate [cytosol] | several | 3.6.3 | WP_012728266.1 and WP_012728267.1 and WP_012728268.1 and WP_012728269.1 | -
Maltotetraose transport via ABC system (periplasm) | ATP [cytosol] + H2O [cytosol] + Maltotetraose [periplasm] → ADP [cytosol] + H+ [cytosol] + Maltotetraose [cytosol] + Phosphate [cytosol] | several | 3.6.3 | WP_012728266.1 and WP_012728267.1 and WP_012728268.1 and WP_012728269.1 | -
Melibiose transport in via antiport (periplasm) | Melibiose [cytosol] + H+ [periplasm] → H+ [cytosol] + Melibiose [periplasm] | several | - | WP_015878934.1 | -
Methanol reversible transport via diffusion (periplasm) | Methanol [periplasm] ⇌ Methanol [cytosol] | several | - | none (spontaneous) | -
L-methionine transport via ABC system (periplasm) | ATP [cytosol] + H2O [cytosol] + L-Methionine [periplasm] → ADP [cytosol] + H+ [cytosol] + L-Methionine [cytosol] + Phosphate [cytosol] | several | - | (WP_012728479.1 and WP_012728480.1) or (WP_012728478.1 and WP_012728479.1 and WP_012728480.1) or (WP_012729444.1 and WP_012729445.1 and WP_012729446.1 and WP_012729447.1) | -
Mannitol transport via PEP:Pyr PTS (periplasm) | Phosphoenolpyruvate [cytosol] + D-Mannitol [periplasm] → D-Mannitol 1-phosphate [cytosol] + Pyruvate [cytosol] | several | - | (WP_012728512.1 and WP_041609457.1) or (WP_012728512.1 and WP_012728853.1 and WP_041609457.1) | -
Nicotinic acid uptake (periplasm) | Nicotinate [periplasm] → Nicotinate [cytosol] | several | - | - | -
Ammonium transport out via K+ antiport (periplasm) | Potassium [cytosol] + Ammonium [periplasm] → Ammonium [cytosol] + Potassium [periplasm] | several | - | WP_041609569.1 | -
NMN permease (periplasm) | NMN [periplasm] → NMN [cytosol] | several | - | - | -
Oxaloacetate transport via proton symport 2 H  periplasm | 2 H+ [periplasm] + Oxaloacetate [periplasm] → 2 H+ [cytosol] + Oxaloacetate [cytosol] | several | - | WP_012728418.1 or WP_012729254.1 | -